A KEGG organism pathway
Organism: Mycolicibacterium mucogenicum (Prokaryotes > Bacteria > Actinomycetota > Mycolicibacterium)
The steps and any description are KEGG's general ones. This genome's genes are matched to them by orthology.
Only part of this genome's gene assignments is listed here.

[Reactions]
  (R)-2-Methylmalate <=> 2-Methylmaleate. (R)-2-Methylmalate <=> 2-Methylmaleate + H2O (R03896, EC 4.2.1.35). Catalysed by 3-isopropylmalate/(R)-2-methylmalate dehydratase large subunit: C1S78_008175, leuC (C1S78_010725).
  2-Methylmaleate <=> D-erythro-3-Methylmalate. 2-Methylmaleate + H2O <=> D-erythro-3-Methylmalate (R03898, EC 4.2.1.35). Catalysed by 3-isopropylmalate/(R)-2-methylmalate dehydratase large subunit: C1S78_008175, leuC.
  Pyruvate => (S)-2-Acetolactate. (S)-2-Acetolactate + CO2 <=> 2 Pyruvate (R00226, EC 2.2.1.6). Catalysed by acetolactate synthase I/II/III large subunit: C1S78_010585; acetolactate synthase I/III small subunit: ilvN (C1S78_010590).
  Itaconate <=> Itaconyl-CoA. ATP + Itaconate + CoA <=> ADP + Orthophosphate + Itaconyl-CoA (R02404, EC 6.2.1.5). Catalysed by succinyl-CoA synthetase alpha subunit: sucD (C1S78_004280); succinyl-CoA synthetase beta subunit: sucC (C1S78_004275).
  Itaconyl-CoA <=> Itaconate. Succinyl-CoA + Itaconate <=> Succinate + Itaconyl-CoA (R02407, EC 2.8.3.-). Catalysed by itaconate CoA-transferase: C1S78_007385.
  (S)-2-Methylmalate <=> (3S)-Citramalyl-CoA. Succinyl-CoA + (S)-2-Methylmalate <=> Succinate + (3S)-Citramalyl-CoA (R03154, EC 2.8.3.22). Catalysed by itaconate CoA-transferase: C1S78_007385.

The pathway described above: C5-Branched dibasic acid metabolism - Mycolicibacterium mucogenicum
KEGG pathway mmuc00660
Class: Metabolism > Carbohydrate metabolism
